Cyanoamino acid metabolism - Rickettsia typhi B9991CWPP
KEGG pathway rtb00460
Organism: Rickettsia typhi B9991CWPP (Prokaryotes > Bacteria > Alphaproteobacteria > Rickettsia)
Projected from a reference pathway through KEGG orthologs, so not all of it need apply to this organism.
Class: Metabolism > Metabolism of other amino acids

Reactions
* Dhurrin => (S)-4-Hydroxymandelonitrile. Dhurrin + H2O <=> (S)-4-Hydroxymandelonitrile + beta-D-Glucose (R10035, EC 3.2.1.21). Catalysed by beta-glucosidase: RTB9991CWPP_03365.
* Glycine <=> L-Serine. 5,10-Methylenetetrahydrofolate + Glycine + H2O <=> Tetrahydrofolate + L-Serine (R00945, EC 2.1.2.1). Catalysed by glycine hydroxymethyltransferase: glyA (RTB9991CWPP_03500).
* Prunasin => Mandelonitrile. Prunasin + H2O <=> Mandelonitrile + D-Glucose (R02558, EC 3.2.1.21). Catalysed by beta-glucosidase: RTB9991CWPP_03365.
* Amygdalin => Prunasin. Prunasin + D-Glucose <=> Amygdalin + H2O (R02985, EC 3.2.1.21). Catalysed by beta-glucosidase: RTB9991CWPP_03365.
* Lotaustralin => (2R)-2-Hydroxy-2-methylbutanenitrile. Lotaustralin + H2O <=> (2R)-2-Hydroxy-2-methylbutanenitrile + beta-D-Glucose (R10039, EC 3.2.1.21). Catalysed by beta-glucosidase: RTB9991CWPP_03365.
* Linamarin => Acetone cyanohydrin. Linamarin + H2O <=> Acetone cyanohydrin + beta-D-Glucose (R10040, EC 3.2.1.21). Catalysed by beta-glucosidase: RTB9991CWPP_03365.

Compounds on the reference map, across all species
Ammonia; Glycine; L-Aspartate; L-Serine; L-Phenylalanine; L-Tyrosine; L-Cysteine; L-Asparagine; L-Valine; Glutamate; L-Isoleucine; Formamide; Mandelonitrile; Prunasin; Hydrogen cyanide; Alanine; Linamarin; 3-Cyano-L-alanine; Acetone cyanohydrin; N-Hydroxy-L-tyrosine; (E)-2-Methylpropanal oxime; (S)-4-Hydroxymandelonitrile; (E)-4-Hydroxyphenylacetaldoxime; Dhurrin; 3-Aminopropiononitrile; gamma-Glutamyl-beta-cyanoalanine; alpha-Aminopropiononitrile; gamma-Amino-gamma-cyanobutanoate; gamma-Glutamyl-beta-aminopropiononitrile; Amygdalin; Lotaustralin; N,N-Dihydroxy-L-tyrosine; Phenylacetonitrile; (Z)-Phenylacetaldehyde oxime; (2R)-2-Hydroxy-2-methylbutanenitrile; (E)-2-Methylbutanal oxime; N-Hydroxy-L-phenylalanine; (E)-Phenylacetaldoxime; N,N-Dihydroxy-L-phenylalanine; N-Hydroxy-L-isoleucine; N,N-Dihydroxy-L-isoleucine; (Z)-2-Methylbutanal oxime; N-Hydroxy-L-valine; N,N-Dihydroxy-L-valine; (Z)-2-Methylpropanal oxime

Related pathways
* Alanine, aspartate and glutamate metabolism; Glycine, serine and threonine metabolism; Cysteine and methionine metabolism; Valine, leucine and isoleucine biosynthesis; Selenocompound metabolism; D-Amino acid metabolism; Glutathione metabolism; Nitrogen metabolism
